Organism: Arenimonas composti TR7-09 = DSM 18010. Proteins placed by automatic annotation (unreviewed entries).

Other members. Genes: lspA (P873_06710, A0A091C163)

Pathway: lipoprotein biosynthesis (signal peptide cleavage) (protein modification) in Arenimonas composti TR7-09 = DSM 18010.
